Organism: Streptomyces paludis. Proteins placed by automatic annotation (unreviewed entries).

Sub-pathway: glycine from L-threonine
Step 1 of 2: L-threonine 3-dehydrogenase (EC 1.1.1.103). Genes: tdh (DVK44_27910, A0A345I1X9)
  L-threonine + NAD(+) = (2S)-2-amino-3-oxobutanoate + NADH + H(+) [RHEA:13161]
Step 2 of 2: glycine C-acetyltransferase (EC 2.3.1.29). Genes: kbl (DVK44_27905, A0A345HVY5)
  glycine + acetyl-CoA = (2S)-2-amino-3-oxobutanoate + CoA [RHEA:20736]

Pathway: L-threonine degradation via oxydo-reductase pathway (amino-acid degradation) in Streptomyces paludis.
